Organism: Glycine max
Source: MapMan bin assignment (PLAZA 5.0)

Genes assigned to this bin (5):
- LOC100786086 (thioredoxin reductase NTRB)
- LOC100790557 (thioredoxin reductase NTRB)
- LOC100794363 (thioredoxin reductase NTRB)
- LOC100794561 (NADPH-dependent thioredoxin reductase 3)
- LOC100819254 (NADPH-dependent thioredoxin reductase 3)

MapMan bin: Redox homeostasis > thiol-based redox regulation > thioredoxin reductase activities > NADPH-dependent thioredoxin reductase
Identifier: 10.4.1.1
Parent bin: Redox homeostasis > thiol-based redox regulation > thioredoxin reductase activities
